Organism: Utricularia gibba
Source: MapMan bin assignment (PLAZA 5.0)

Genes assigned to this bin (1):
- unitig_60.g25555

MapMan bin: Lipid metabolism > fatty acid biosynthesis > mitochondrial fatty acid synthase (mtFAS) system > malonyl-CoA:ACP transacylase (MCAT)
Identifier: 5.1.5.4
Parent bin: Lipid metabolism > fatty acid biosynthesis > mitochondrial fatty acid synthase (mtFAS) system
